Thiamine diphosphate biosynthesis in Dryobates pubescens

Class: Cofactor biosynthesis. Proteins placed by automatic annotation (unreviewed entries).

Sub-pathway: thiamine diphosphate from thiamine
Step 1 of 1. Genes: N307_01715 (A0A093GFS0)
  thiamine + UTP = thiamine diphosphate + UMP + H(+) [RHEA:79423]
